Cysteine biosynthesis in Halioglobus maricola IMCC14385

Genome GCF_009388985.1 (Gammaproteobacteria); 6 of 8 orthologous groups present.

- MET3, Sulfate adenylyltransferase small subunit (COG2046; EC 2.7.7.4): EY643_RS08365 (WP_152661773.1, 395 aa)
  sulfate + ATP + H(+) = adenosine 5'-phosphosulfate + diphosphate
- CysC, Adenylylsulfate kinase (COG0529; EC 2.7.1.25): EY643_RS08360 (WP_152661772.1, 205 aa)
  adenosine 5'-phosphosulfate + ATP = 3'-phosphoadenylyl sulfate + ADP + H(+)
- CysH, Phosphoadenylyl sulfate (PAPS) reductase (COG0175; EC 1.8.4.8): EY643_RS02215 (WP_240732799.1, 214 aa)
  [thioredoxin]-disulfide + sulfite + adenosine 3',5'-bisphosphate + 2 H(+) = [thioredoxin]-dithiol + 3'-phosphoadenylyl sulfate
- CysI, Sulfite reductase beta subunit (hemoprotein) (COG0155; EC 1.8.1.2): EY643_RS10080 (WP_152662089.1, 550 aa)
  hydrogen sulfide + 3 NADP(+) + 3 H2O = sulfite + 3 NADPH + 4 H(+)
- CysE, Serine acetyltransferase (COG1045; EC 2.3.1.30): EY643_RS18570 (WP_153240655.1, 268 aa)
  L-serine + acetyl-CoA = O-acetyl-L-serine + CoA
- CysK, Cysteine synthase (COG0031; EC 2.5.1.47): EY643_RS00215 (WP_152660309.1, 335 aa), EY643_RS04170 (WP_152661004.1, 326 aa), EY643_RS13070 (WP_153239653.1, 298 aa)
  O-acetyl-L-serine + hydrogen sulfide = L-cysteine + acetate
Not found in this genome: CysN (COG2895), CysJ (COG0369)
